# DNA damage response > homologous recombination repair (HR) > single-strand annealing (SSA) pathway > protein factor (RAD51D)

Organism: Chara braunii
Source: MapMan bin assignment (PLAZA 5.0)

Genes assigned to this bin (1):
- CBR_g39622

Identifier: 14.3.8.2
Parent bin: DNA damage response > homologous recombination repair (HR) > single-strand annealing (SSA) pathway
